# Histophilus somni 23-038383_S91

Carbohydrate-active enzymes of this genome, by CAZy family (locus or protein name [GenBank protein]).
Taxonomy ID: 731
Lineage: cellular organisms; Bacteria; Pseudomonadati; Pseudomonadota; Gammaproteobacteria; Pasteurellales; Pasteurellaceae; Histophilus
Glycoside Hydrolases (GH) in 13 proteins; GlycosylTransferases (GT) in 23 proteins; Carbohydrate Esterases (CE) in 2 proteins; Carbohydrate-Binding Modules (CBM) in 4 proteins

GH2
  ABI424_000557 (UidA) [XBJ31190.1]
GH3
  ABI424_001164 [XBJ31769.1]
  ABI424_001849 (NagZ) [XBJ32403.1]
GH23
  ABI424_001092 (MltC) [XBJ31699.1]
  ABI424_000216 (MltF) [XBJ30863.1]
GH24
  ABI424_001694 [XBJ32252.1]
  ABI424_001976 [XBJ32523.1]
GH29
  ABI424_001522 (fragment) [XBJ32101.1]
GH77
  ABI424_000101 (MalQ) [XBJ30749.1]
GH102
  ABI424_001598 (MltA) [XBJ32170.1]
GHnc
  ABI424_001322 (MltG) [XBJ31922.1]
GT2
  ABI424_000936 [XBJ31550.1]
  ABI424_001778 [XBJ32334.1]
GT2+GT2
  ABI424_000746 [XBJ31370.1]
GT5
  ABI424_000097 (GlgA) [XBJ30745.1]
GT6
  ABI424_000762 [XBJ31386.1]
GT8
  ABI424_001777 [XBJ32333.1]
GT9
  ABI424_001151 (WaaF) [XBJ31756.1]
  ABI424_001152 (RfaC) [XBJ31757.1]
GT19
  ABI424_000589 (LpxB) [XBJ31217.1]
GT25
  ABI424_001780 (fragment) [XBJ32336.1]
  ABI424_001779 [XBJ32335.1]
  ABI424_000293 (fragment) [XBJ30935.1]
  ABI424_001781 [XBJ32337.1]
GT28
  ABI424_001448 (MurG) [XBJ32029.1]
GT30
  ABI424_001174 (WaaA) [XBJ31779.1]
GT35
  ABI424_000096 [XBJ30744.1]
GT51
  ABI424_000029 (MrcB) [XBJ30677.1]
  ABI424_001877 [XBJ32430.1]
GT52
  ABI424_001128 [XBJ31734.1]
GT82
  ABI424_001650 [XBJ32211.1]
GT100
  ABI424_000159 [XBJ30806.1]
GT119
  ABI424_000659 (RodA) [XBJ31284.1]
  ABI424_001447 (FtsW) [XBJ32028.1]
CE9
  ABI424_000242 (NagA) [XBJ30885.1]
CE11
  ABI424_001454 (LpxC) [XBJ32035.1]
CBM48+GH13
  ABI424_000099 (GlgX) [XBJ30747.1]
  ABI424_000100 (GlgB) [XBJ30748.1]
CBM50
  ABI424_001308 [XBJ31908.1]
CBM50+CBM50
  ABI424_000309 [XBJ30950.1]